# beta-Alanine metabolism - Neoundibacterium parvum
KEGG pathway upv00410
Organism: Neoundibacterium parvum (Prokaryotes > Bacteria > Betaproteobacteria > Neoundibacterium)
Projected from a reference pathway through KEGG orthologs, so not all of it need apply to this organism.
Class: Metabolism > Metabolism of other amino acids

## Pyrimidine degradation, uracil => beta-alanine, thymine => 3-aminoisobutanoate (module M00046, complete in this genome)
Step 1: Uracil <=> 5,6-Dihydrouracil. 5,6-Dihydrouracil + NAD+ <=> Uracil + NADH + H+ (R00977, EC 1.3.1.1). Catalysed by dihydropyrimidine dehydrogenase (NAD+) subunit PreT: EJN92_05340; dihydropyrimidine dehydrogenase (NAD+) subunit PreA: preA (EJN92_05345).
Step 2: 5,6-Dihydrouracil <=> 3-Ureidopropionate. 5,6-Dihydrouracil + H2O <=> 3-Ureidopropionate (R02269, EC 3.5.2.2). Catalysed by dihydropyrimidinase: hydA (EJN92_05355).
Step 3: 3-Ureidopropionate <=> beta-Alanine. 3-Ureidopropionate + H2O <=> beta-Alanine + CO2 + Ammonia (R00905, EC 3.5.1.6). Catalysed by beta-ureidopropionase: EJN92_19880; beta-ureidopropionase / N-carbamoyl-L-amino-acid hydrolase: EJN92_05360, EJN92_07495.
Step 4: New starting compound: Thymine => (R)-5,6-Dihydrothymine. (R)-5,6-Dihydrothymine + NAD+ <=> Thymine + NADH + H+ (R11026, EC 1.3.1.1). Catalysed by dihydropyrimidine dehydrogenase (NAD+) subunit PreT: EJN92_05340; dihydropyrimidine dehydrogenase (NAD+) subunit PreA: preA.
Step 5: (R)-5,6-Dihydrothymine => (R)-3-Ureidoisobutyrate. (R)-5,6-Dihydrothymine + H2O <=> (R)-3-Ureidoisobutyrate (R03055, EC 3.5.2.2). Catalysed by dihydropyrimidinase: hydA.
Step 6: (R)-3-Ureidoisobutyrate => (R)-3-Amino-2-methylpropanoate. (R)-3-Ureidoisobutyrate + H2O <=> (R)-3-Amino-2-methylpropanoate + CO2 + Ammonia (R04666, EC 3.5.1.6). Catalysed by beta-ureidopropionase: EJN92_19880; beta-ureidopropionase / N-carbamoyl-L-amino-acid hydrolase: EJN92_05360, EJN92_07495.

## Further reactions
Propanoyl-CoA <=> Propenoyl-CoA. Electron-transferring flavoprotein + Propanoyl-CoA <=> Reduced electron-transferring flavoprotein + Propenoyl-CoA (R04432, EC 1.3.8.1). Catalysed by butyryl-CoA dehydrogenase: EJN92_08300.
Propenoyl-CoA <=> 3-Hydroxypropionyl-CoA. 3-Hydroxypropionyl-CoA <=> Propenoyl-CoA + H2O (R03045, EC 4.2.1.17). Catalysed by enoyl-CoA hydratase: EJN92_12455.
3-Oxopropanoate => Acetyl-CoA. 3-Oxopropanoate + CoA + NAD+ <=> Acetyl-CoA + CO2 + NADH + H+ (R00705, EC 1.2.1.18, 1.2.1.27). Catalysed by malonate-semialdehyde dehydrogenase (acetylating) / methylmalonate-semialdehyde dehydrogenase: EJN92_14870, EJN92_19225.
3-Oxopropanoate => Acetyl-CoA. 3-Oxopropanoate + CoA + NADP+ <=> Acetyl-CoA + CO2 + NADPH + H+ (R00706, EC 1.2.1.18). Catalysed by malonate-semialdehyde dehydrogenase (acetylating) / methylmalonate-semialdehyde dehydrogenase: EJN92_14870, EJN92_19225.
3-Oxopropanoate <=> beta-Alanine. L-Alanine + 3-Oxopropanoate <=> Pyruvate + beta-Alanine (R00907, EC 2.6.1.18). Catalysed by beta-alanine--pyruvate transaminase: EJN92_19220.
beta-Alanine <=> 3-Oxopropanoate. beta-Alanine + 2-Oxoglutarate <=> 3-Oxopropanoate + L-Glutamate (R00908, EC 2.6.1.19). Catalysed by 4-aminobutyrate aminotransferase: EJN92_19260.
beta-Alanine => Pantothenate. ATP + (R)-Pantoate + beta-Alanine <=> AMP + Diphosphate + Pantothenate (R02473, EC 6.3.2.1). Catalysed by pantoate--beta-alanine ligase: EJN92_20830.
L-Aspartate => beta-Alanine. L-Aspartate <=> beta-Alanine + CO2 (R00489, EC 4.1.1.11). Catalysed by aspartate 1-decarboxylase: EJN92_12945.

## Modules complete in this genome
Pyrimidine degradation, uracil => beta-alanine, thymine => 3-aminoisobutanoate (M00046)
